A KEGG organism pathway
Organism: Limnoglobus roseus (Prokaryotes > Bacteria > Planctomycetota > Limnoglobus)
Projected from a reference pathway through KEGG orthologs, so not all of it need apply to this organism.

[Reaction sequence 1]
(1) D-Fructose 6-phosphate <=> D-Mannose 6-phosphate. D-Mannose 6-phosphate <=> D-Fructose 6-phosphate (R00772, EC 5.3.1.8). Catalysed by mannose-6-phosphate isomerase: PX52LOC_03227.
(2) D-Mannose 6-phosphate <=> D-Mannose 1-phosphate (R01818, EC 5.4.2.8). Catalysed by phosphomannomutase: glmM (PX52LOC_05281).
(3) D-Mannose 1-phosphate => GDP-mannose. GTP + D-Mannose 1-phosphate <=> Diphosphate + GDP-mannose (R00885, EC 2.7.7.13). Catalysed by mannose-1-phosphate guanylyltransferase: PX52LOC_05850.

[Reaction sequence 2]
(1) GDP-mannose => GDP-4-dehydro-6-deoxy-D-mannose. GDP-mannose <=> GDP-4-dehydro-6-deoxy-D-mannose + H2O (R00888, EC 4.2.1.47). Catalysed by GDPmannose 4,6-dehydratase: gmd (PX52LOC_03148).
(2) GDP-4-dehydro-6-deoxy-D-mannose <=> GDP-6-deoxy-D-mannose. GDP-6-deoxy-D-mannose + NAD+ <=> GDP-4-dehydro-6-deoxy-D-mannose + NADH + H+ (R03397, EC 1.1.1.281). Catalysed by GDP-4-dehydro-6-deoxy-D-mannose reductase: PX52LOC_03147. Alternatively: GDP-6-deoxy-D-mannose + NADP+ <=> GDP-4-dehydro-6-deoxy-D-mannose + NADPH + H+ (R03399, EC 1.1.1.281). Catalysed by GDP-4-dehydro-6-deoxy-D-mannose reductase: PX52LOC_03147.

[Further reactions]
- D-Fructose => D-Fructose 6-phosphate. ATP + D-Fructose <=> ADP + D-Fructose 6-phosphate (R00760, EC 2.7.1.4). Catalysed by fructokinase: PX52LOC_05033.
- D-Fructose 6-phosphate => D-Fructose 1,6-bisphosphate. ATP + D-Fructose 6-phosphate <=> ADP + D-Fructose 1,6-bisphosphate (R00756, EC 2.7.1.11). Catalysed by 6-phosphofructokinase 1: PX52LOC_07470; ATP-dependent phosphofructokinase / diphosphate-dependent phosphofructokinase: PX52LOC_00875.
- D-Fructose 6-phosphate <=> D-Fructose 1,6-bisphosphate. Diphosphate + D-Fructose 6-phosphate <=> Orthophosphate + D-Fructose 1,6-bisphosphate (R00764, EC 2.7.1.90). Catalysed by ATP-dependent phosphofructokinase / diphosphate-dependent phosphofructokinase: PX52LOC_00875.
- D-Glyceraldehyde 3-phosphate <=> Glycerone phosphate (R01015, EC 5.3.1.1). Catalysed by triosephosphate isomerase (TIM): PX52LOC_04232.
- Fructan => D-Fructose. Fructan(n+1) + H2O <=> D-Fructose + Fructan(n) (R00879, EC 3.2.1.80). Catalysed by fructan beta-fructosidase: PX52LOC_04107, PX52LOC_05985.
- L-Rhamnose <=> L-Rhamnulose (R02437, EC 5.3.1.14). Catalysed by L-rhamnose isomerase: rhaA (PX52LOC_01885).
- L-Rhamnulose => L-Rhamnulose 1-phosphate. ATP + L-Rhamnulose <=> ADP + L-Rhamnulose 1-phosphate (R03014, EC 2.7.1.5). Catalysed by rhamnulokinase: glpK_1 (PX52LOC_01889).
- 2-Dehydro-3-deoxy-L-rhamnonate => 2,4-Diketo-3-deoxy-L-fuconate. 2-Dehydro-3-deoxy-L-rhamnonate + NAD+ <=> 2,4-Diketo-3-deoxy-L-fuconate + NADH + H+ (R11339, EC 1.1.1.401). Catalysed by 2-dehydro-3-deoxy-L-rhamnonate dehydrogenase (NAD+): PX52LOC_06167.
- alpha-D-Glucose <=> D-Fructose (R00878, EC 5.3.1.5). Catalysed by xylose isomerase: xylA (PX52LOC_01419).
- D-Allose 6-phosphate <=> D-Allulose 6-phosphate (R09030, EC 5.3.1.6). Catalysed by ribose 5-phosphate isomerase B: rpiB (PX52LOC_03033).
- L-Fucono-1,5-lactone => L-Fuconate. L-Fucono-1,5-lactone + H2O <=> L-Fuconate (R10689, EC 3.1.1.120). Catalysed by L-fucono-1,5-lactonase: PX52LOC_01368.

This pathway is Fructose and mannose metabolism - Limnoglobus roseus.
KEGG pathway lrs00051
Class: Metabolism > Carbohydrate metabolism

[Modules complete in this genome]
- GDP-Man biosynthesis, Fru-6P => GDP-Man (M01000)
- GDP-D-Rha biosynthesis, GDP-Man => GDP-D-Rha (M01018)
